Carbohydrates and related molecules in Mycobacterium aurum NCTC 10437
Subsystem of EMBL GEMs Mycobacterium aurum NCTC 10437, a genome-scale metabolic model of Mycobacterium aurum NCTC 10437. It holds 10 reactions and 7 genes.
The model file names no subsystems; reactions are grouped by the subsystem or pathway that their identifiers have in BiGG, VMH, KEGG or MetaCyc, so a group may be only a fragment of its pathway.

reaction | equation | compartment | EC | gene rule | PMID
ALDD3: Aldehyde dehydrogenase  propanal  NAD | H2O + NAD+ + Propanal => 2 H+ + NADH + Propionate (n-C3:0) | cytosol | - | WP_048632583.1 | -
ALDD31_1: Aldehyde dehydrogenase  aminoacetaldehyde  NAD | H2O + NAD+ + Aminoacetaldehyde => Glycine + H+ + NADH | cytosol | - | WP_048632583.1 | -
ALDD6: Aldehyde dehydrogenase  hexanal  NAD | H2O + NAD+ + Hexanal => 2 H+ + Hexanoate (n-C6:0) + NADH | cytosol | 1.2.1.3, 1.2.1.36, 1.2.1.48 | WP_048632583.1 | -
ARABRr: Arabinose reductase | L-Arabinose + H+ + NADPH <=> NADP+ + L Arabinitol | cytosol | 1.1.1.2, 1.1.1.21 | WP_048630352.1 | -
GLCRD_1: Glucarate dehydratase | D-Glucarate => H2O + 5 Dehydro 4 deoxy D glucarate | cytosol | 4.2.1.40 | WP_048632203.1 | -
GLCRAL_1: 5 dehydro 4 deoxyglucarate aldolase | 5 Dehydro 4 deoxy D glucarate => Pyruvate + 2 Hydroxy 3 oxopropanoate | cytosol | 4.1.2.20 | - | -
HOXPRx: 2 hydroxy 3 oxopropionate reductase  NAD | (R)-Glycerate + NAD+ <=> H+ + NADH + 2 Hydroxy 3 oxopropanoate | cytosol | 1.1.1, 1.1.1.60 | WP_048631970.1 | -
MLTG6: Maltodextrin glucosidase  dextrin | 2 H2O + Dextrin => 2 D-Glucose | cytosol | - | WP_048634249.1 | -
PGMT_B: B phosphoglucomutase | Beta D glucose 6 phosphate <=> Beta D Glucose 1 phosphate | cytosol | 5.4.2.6 | WP_048630780.1 | -
TARTDC: Tartrate decarboxylase | H+ + L-tartrate => CO2 + (R)-Glycerate | cytosol | 4.1.1.73 | WP_048635076.1 | -